A KEGG organism pathway
Organism: Mesorhizobium japonicum MAFF 303099 (Prokaryotes > Bacteria > Alphaproteobacteria > Mesorhizobium)
Derived from the reference map by orthology, which does not show that the pathway is active here.

## Reactions
Homogentisate => 4-Maleylacetoacetate. Homogentisate + Oxygen <=> 4-Maleylacetoacetate (R02519, EC 1.13.11.5). Catalysed by homogentisate 1,2-dioxygenase: mlr8303.
4-Maleylacetoacetate <=> 4-Fumarylacetoacetate (R03181, EC 5.2.1.2). Catalysed by maleylacetoacetate isomerase: mlr1135.
4-Fumarylacetoacetate => Fumarate + Acetoacetate. Acetoacetate + Fumarate <=> 4-Fumarylacetoacetate + H2O (R01364, EC 3.7.1.2). Catalysed by fumarylacetoacetate (FAA) hydrolase: mlr8306.
Acrylic acid => Propenoyl-CoA. Acetyl-CoA + Acrylic acid <=> Acetate + Propenoyl-CoA (R05509, EC 2.8.3.12). Catalysed by glutaconate CoA-transferase, subunit A: mll4183; glutaconate CoA-transferase, subunit B: mll4181.
Lactoyl-CoA => (S)-Lactate. Lactoyl-CoA + Acetate <=> (S)-Lactate + Acetyl-CoA (R05508, EC 2.8.3.1). Catalysed by propionate CoA-transferase: mlr3047.
Acrylonitrile => Acrylamide. Acrylamide <=> Acrylonitrile + H2O (R05379, EC 4.2.1.84). Catalysed by nitrile hydratase subunit alpha: mll1425; nitrile hydratase subunit beta: mll1423.
Acrylamide => Acrylic acid. Acrylic acid + Ammonia <=> Acrylamide + H2O (R05551, EC 3.5.1.4). Catalysed by amidase: mlr2310, mlr2975, mlr3187, mlr4825, mlr5350.
3-Vinylcatechol => 2-Hydroxy-6-oxoocta-2,4,7-trienoate. 3-Vinylcatechol + Oxygen <=> 2-Hydroxy-6-oxoocta-2,4,7-trienoate (R05404, EC 1.13.11.2). Catalysed by catechol 2,3-dioxygenase: mlr0078.
Phenylacetonitrile => 2-Phenylacetamide. Phenylacetonitrile + H2O <=> 2-Phenylacetamide (R07854, EC 4.2.1.84). Catalysed by nitrile hydratase subunit alpha: mll1425; nitrile hydratase subunit beta: mll1423.
2-Phenylacetamide => Phenylacetic acid. 2-Phenylacetamide + H2O <=> Phenylacetic acid + Ammonia (R02540, EC 3.5.1.4). Catalysed by amidase: mlr2310, mlr2975, mlr3187, mlr4825, mlr5350.

The pathway described above: Styrene degradation - Mesorhizobium japonicum MAFF 303099
KEGG pathway mlo00643
Class: Metabolism > Xenobiotics biodegradation and metabolism
